Organism: Candidatus Pantoea floridensis. Proteins placed by automatic annotation (unreviewed entries).

Sub-pathway: glycine from L-serine
Step 1 of 1: glycine hydroxymethyltransferase (EC 2.1.2.1). Genes: glyA (SAMN06273570_2927, A0A286BWL0)
  (6R)-5,10-methylene-5,6,7,8-tetrahydrofolate + glycine + H2O = (6S)-5,6,7,8-tetrahydrofolate + L-serine [RHEA:15481]

Pathway: glycine biosynthesis (amino-acid biosynthesis) in Candidatus Pantoea floridensis.
